Organism: Kalanchoe fedtschenkoi
Source: KfedtschenkoiCyc enzyme list, placed on PMN pathways by enzyme name (computationally predicted pathway/genome database)

Reactions in order:
1. 2-oxoglutarate + a [2-oxoglutarate dehydrogenase E2 protein] N6-lipoyl-L-lysine + H+ => a [2-oxoglutarate dehydrogenase E2 protein] N6-S-succinyldihydrolipoyl-L-lysine + CO2 (EC 1.2.4.2)
   enzyme: 2-oxoglutarate decarboxylase, encoded by Kaladp0003s0154, Kaladp0001s0099
   follows step 3
2. coenzyme A + a [2-oxoglutarate dehydrogenase E2 protein] N6-S-succinyldihydrolipoyl-L-lysine => succinyl-CoA + a [2-oxoglutarate dehydrogenase E2 protein] N6-dihydrolipoyl-L-lysine (EC 2.3.1.61)
   enzyme: dihydrolipoyltranssuccinylase, encoded by Kaladp0051s0044, Kaladp0048s0427
3. a [2-oxoglutarate dehydrogenase E2 protein] N6-dihydrolipoyl-L-lysine + NAD+ => a [2-oxoglutarate dehydrogenase E2 protein] N6-lipoyl-L-lysine + NADH + H+ (EC 1.8.1.4)
   no enzyme is linked to this step in the database

Genes (4): Kaladp0003s0154, Kaladp0001s0099, Kaladp0051s0044, Kaladp0048s0427

Pathway name: 2-oxoglutarate decarboxylation to succinyl-CoA

Identifier: PWY-5084
Synonyms: 2-oxoglutarate dehydrogenase complex; 2-ketoglutarate dehydrogenase complex; 2-oxoglutarate dehydrogenase system; 2-ketoglutarate dehydrogenase system; α-ketoglutarate dehydrogenase system
Pathway class: Respiration
Evidence in the reference record: experimental

Summary (from the reference record of this pathway):
General Information: 2-oxo acid dehydrogenase complexes convert 2-oxo acids to the corresponding acyl-CoA derivatives and produce NADH and CO2 in an irreversible reaction. Five members of this family are known at present, including the pyruvate decarboxylase complex (PDHC, see pyruvate decarboxylation to acetyl CoA), the α-ketoglutarate dehydrogenase complex (OGDHC; this pathway) and the glycine decarboxylase complex (GDHC; see photorespiration). They all function at strategic points in (usually aerobic) catabolic pathways and are subject to stringent control [PMID 9655933]. With the exception of GDHC, the 2-oxo acid dehydrogenase complexes share a common structure. They consist of three main components, namely a 2-oxo acid dehydrogenase (E1), a dihydrolipoamide acyltransferase (E2), and dihydrolipoamide dehydrogenase (E3). In mitochondria, the E1 component is a heterodimer composed of two subunits. E1, which contains a thiamin diphosphate cofactor, catalyzes the binding of the 2-oxo acid to the lipoyl group of E2, which then transfers an acyl group (the nature of the acyl group depends on the particular enzyme) to coenzyme A, forming an acyl-CoA, while reducing the lipoyl group to dihydrolipoyl. E3 then transfers the protons to NAD+, forming NADH and restoring the dihydrolipoyllysine group back to lipoyllysine. The pathway illustrated here presents the reactions catalyzed by the α-ketoglutarate dehydrogenase complex, a key enzyme of the TCA cycle II (plants and fungi). These reactions are summarized by the general reaction 2-oxoglutarate + coenzyme A + NAD+ → succinyl-CoA + CO2 + NADH.
